CTP biosynthesis via de novo pathway in Anaerobiospirillum thomasii

Class: Pyrimidine metabolism. Proteins placed by automatic annotation (unreviewed entries).

Sub-pathway: UDP from UMP (UMPK route)
Step 1 of 1: UMP kinase (EC 2.7.4.22). Genes: pyrH (NCTC13093_01098, A0A2X0VQ75)
  UMP + ATP = UDP + ADP [RHEA:24400]

Sub-pathway: CTP from UDP
Step 2 of 2: CTP synthase (glutamine hydrolyzing) (EC 6.3.4.2). Genes: pyrG (NCTC13093_00198, A0A2X0VNI0)
  UTP + L-glutamine + ATP + H2O = CTP + L-glutamate + ADP + phosphate + 2 H(+) [RHEA:26426]
  L-glutamine + H2O = L-glutamate + NH4(+) [RHEA:15889]
  UTP + NH4(+) + ATP = CTP + ADP + phosphate + 2 H(+) [RHEA:16597]
